One subsystem of Path2Models BMID000000140319, a genome-scale metabolic model of Plasmodium falciparum (isolate 3D7): 20 reactions and 19 genes.
The model assigns no subsystems; reactions are grouped by the KEGG pathway of their KEGG reaction, so a group may be only a fragment of its pathway. Arrows are two-way because the pipeline did not curate directions.

- CoA + acetoacetyl-CoA(4-) <-> 2 acetyl-CoA(4-) in the intracellular. Acetyl-CoA:acetyl-CoA C-acetyltransferase (EC 2.3.1.16, 2.3.1.9), encoded by PF14_0484.
- H(+) + pyruvate + D-glyceraldehyde 3-phosphate <-> CO(2) + 1-deoxy-D-xylulose 5-phosphate(2-) in the intracellular. 1-Deoxy-D-xylulose-5-phosphate pyruvate-lyase (carboxylating) (EC 2.2.1.7), encoded by MAL13P1_186 or MetaCyc_MAL13P1_186_MONOMER.
- H(+) + CO(2) + ADP + Isopentenyl diphosphate + phosphate <-> ATP + (R)-Mevalonate-5-diphosphate in the intracellular. ATP:(R)-5-diphosphomevalonate carboxy-lyase (adding ATP; isopentenyl-diphosphate-forming) (EC 4.1.1.33), no gene assigned.
- (R)-Mevalonate-5-diphosphate + ADP <-> H(+) + ATP + (R)-5-phosphonatomevalonate(3-) in the intracellular. ATP:(R)-5-phosphomevalonate phosphotransferase (EC 2.7.4.2), no gene assigned.
- H(+) + (R)-5-phosphonatomevalonate(3-) + ADP <-> ATP + (R)-mevalonate in the intracellular. ATP:(R)-mevalonate 5-phosphotransferase (EC 2.7.1.36), no gene assigned.
- 2 H(+) + (3S)-3-hydroxy-3-methylglutaryl-CoA(5-) + 2 NADPH <-> CoA + (R)-mevalonate + 2 NADP(+) in the intracellular. (R)-Mevalonate:NADP+ oxidoreductase (CoA acylating) (EC 1.1.1.34), no gene assigned.
- H(+) + NADPH + 1-deoxy-D-xylulose 5-phosphate(2-) <-> 2-C-methyl-D-erythritol 4-phosphate(2-) + NADP(+) in the intracellular. 1-Deoxy-D-xylulose-5-phosphate isomeroreductase (EC 1.1.1.267), encoded by PF14_0641 or MetaCyc_PF14_0641_MONOMER.
- H(+) + diphosphate(3-) + 4-CDP-2-C-methyl-D-erythritol(2-) <-> H(+) + 2-C-methyl-D-erythritol 4-phosphate(2-) + CTP(3-) in the intracellular. CTP: 2-C-Methyl-D-erythritol 4-phosphate cytidylyltransferase (EC 2.7.7.60), encoded by MetaCyc_PFA0340W_MONOMER.
- Dimethylallyl diphosphate + H2O + NADP(+) <-> H(+) + NADPH + 1-hydroxy-2-methyl-2-(E)-butenyl 4-diphosphate in the intracellular. dimethyallyl diphosphate:NADP+ oxidoreductase (EC 1.17.1.2), encoded by PFA_0225w or MetaCyc_PFA0225W_MONOMER.
- H(+) + 2-C-methyl-D-erythritol 2,4-cyclic diphosphate(2-) + 2 reduced ferredoxin <-> 2 oxidized ferredoxin + H2O + 1-hydroxy-2-methyl-2-(E)-butenyl 4-diphosphate in the intracellular. (E)-4-hydroxy-3-methylbut-2-en-1-yl-diphosphate:oxidized ferredoxin oxidoreductase (hydrating) (EC 1.17.7.1), encoded by PF10_0221 or MetaCyc_PF10_0221_MONOMER.
- Dimethylallyl diphosphate + H2O + NAD(+) <-> H(+) + NADH(2-) + 1-hydroxy-2-methyl-2-(E)-butenyl 4-diphosphate in the intracellular. R08210 (EC 1.17.1.2), encoded by PFA_0225w.
- H2O + NADP(+) + Isopentenyl diphosphate <-> H(+) + NADPH + 1-hydroxy-2-methyl-2-(E)-butenyl 4-diphosphate in the intracellular. isopentenyl-diphosphate:NAD(P)+ oxidoreductase (EC 1.17.1.2), encoded by PFA_0225w or MetaCyc_PFA0225W_MONOMER.
- H2O + NAD(+) + Isopentenyl diphosphate <-> H(+) + NADH(2-) + 1-hydroxy-2-methyl-2-(E)-butenyl 4-diphosphate in the intracellular. isopentenyl-diphosphate:NAD+ oxidoreductase (EC 1.17.1.2), encoded by PFA_0225w.
- H(+) + 4-CDP-2-C-methyl-D-erythritol 2-phosphate + ADP <-> 4-CDP-2-C-methyl-D-erythritol(2-) + ATP in the intracellular. ATP:4-(Cytidine 5'-diphospho)-2-C-methyl-D-erythritol 2-phosphotransferase (EC 2.7.1.148), encoded by PFE0150c or MetaCyc_PFE0150C_MONOMER.
- 4-CDP-2-C-methyl-D-erythritol 2-phosphate <-> 2-C-methyl-D-erythritol 2,4-cyclic diphosphate(2-) + CMP in the intracellular. 2-Phospho-4-(cytidine 5'-diphospho)-2-C-methyl-D-erythritol CMP-lyase (cyclizing) (EC 4.6.1.12), encoded by PFB0420w or MetaCyc_PFB0420W_MONOMER.
- Dimethylallyl diphosphate <-> Isopentenyl diphosphate in the intracellular. Isopentenyl-diphosphate delta3-delta2-isomerase (EC 5.3.3.2), no gene assigned.
- Dimethylallyl diphosphate + Isopentenyl diphosphate <-> Geranyl diphosphate + diphosphate(3-) in the intracellular. GPPSYN-RXN (EC 2.5.1.1, 2.5.1.10, 2.5.1.29), encoded by PF11_0295 or MetaCyc_PF11_0295_MONOMER or MetaCyc_PFB0130W_MONOMER.
- Geranyl diphosphate + Isopentenyl diphosphate <-> diphosphate(3-) + Farnesyl diphosphate in the intracellular. Geranyl-diphosphate:isopentenyl-diphosphate geranyltrans-transferase (EC 2.5.1.1, 2.5.1.10, 2.5.1.29), encoded by PF11_0295 or MetaCyc_PFB0130W_MONOMER.
- Farnesyl diphosphate + Protein-cysteine <-> diphosphate(3-) + S-Farnesyl protein in the intracellular. farnesyl-diphosphate:protein-cysteine farnesyltransferase (EC 2.5.1.58), encoded by PF11_0483.
- Farnesyl diphosphate + Isopentenyl diphosphate <-> diphosphate(3-) + Geranylgeranyl diphosphate in the intracellular. trans,trans-Farnesyl-diphosphate:isopentenyl-diphosphate farnesyltranstransferase (EC 2.5.1.29), encoded by MetaCyc_PF11_0483_MONOMER.

Subsystem: Terpenoid backbone biosynthesis